Organism: Oryza barthii

Inferred computationally, by protein orthology, from the curated rice pathway; names of forms and residue numbers follow that pathway's proteins.

Steps:

Step 1: Glutathione-disulfide reductase
GSSG + NADPH + H+ => 2 GSH + NADP+
Takes place in: cytosol
Catalysed by: Glutathione-disulfide reductase., glutathione-disulfide reductase (NADPH) activity (EC 1.8.1.7)
Where:
  GSSG = glutathione disulfide(2-)
  GSH = glutathionate(1-)
  Glutathione-disulfide reductase. = any of OBART02G37000, OBART03G04710
Follows, from another pathway: glutathione peroxidase
Leads on, in another pathway, to: glutathione peroxidase

Participating genes (2): OBART02G37000, OBART03G04710

These steps make up the pathway: Glutathione redox reactions II
Plant Reactome R-OBA-1119298

Parent pathway: Cofactor biosyntheses